MapMan bin: Carbohydrate metabolism > starch metabolism > degradation > dephosphorylation > phosphoglucan phosphatase (LSF2)
Species: Lupinus albus
Database: MapMan bin assignment (PLAZA 5.0)
Identifier: 3.2.3.2.2
Parent bin: Carbohydrate metabolism > starch metabolism > degradation > dephosphorylation

Genes assigned to this bin (1):
- Lalb_Chr08g0238991
